Anthocyanin biosynthesis (pelargonidin 3-O-glucoside, cyanidin 3-O-glucoside)

Organism: Digitaria exilis
Source: Plant Reactome R-DEX-1119440; GO: anthocyanin-containing compound biosynthetic process (GO:0009718)

Inferred computationally, by protein orthology, from the curated rice pathway; names of forms and residue numbers follow that pathway's proteins.

Parent pathway: Secondary metabolism

Steps (the source gives no order):

Step 1: leucopelargonidin+alpha-ketoglutarate+O2->pelargonidin+succinate+CO2+H2O
leucopelargonidin + 2OG + O2 -> pelargonidin + SUCCA + CO2 + H2O
Takes place in: cytosol
Where:
  leucopelargonidin = cis-3,4-leucopelargonidin
  2OG = 2-oxoglutarate(2-)
  pelargonidin = pelargonidin chloride
  SUCCA = succinate(2-)

Step 2: Leucocyanidin oxygenase
leucocyanidin + 2OG + O2 -> cyanidin + SUCCA + CO2 + H2O
Takes place in: cytosol
Enzyme or catalyst: Homologues of leucoanthocyanidin dioxygenase (LOC_OS01G27490.1), 2-oxoglutarate-dependent dioxygenase activity (EC 1.14.11)
Where:
  cyanidin = cyanidin cation
  Homologues of leucoanthocyanidin dioxygenase (LOC_OS01G27490.1) = any of Dexi1B01G0000140, Dexi1A01G0000250

Members (2): Dexi1A01G0000250, Dexi1B01G0000140